Organism: Lacticaseibacillus nasuensis JCM 17158. Proteins placed by automatic annotation (unreviewed entries).

Member: fructose-bisphosphatase (EC 3.1.3.11). Genes: fbp (FD02_GL000073, A0A0R1JIC2)
  beta-D-fructose 1,6-bisphosphate + H2O = beta-D-fructose 6-phosphate + phosphate [RHEA:11064]
Member: glucose-6-phosphate isomerase (EC 5.3.1.9). Genes: pgi (FD02_GL000818, A0A0R1JSJ0)
  alpha-D-glucose 6-phosphate = beta-D-fructose 6-phosphate [RHEA:11816]
Member: triose-phosphate isomerase (EC 5.3.1.1). Genes: tpiA (FD02_GL001527, A0A0R1JXH6)
  D-glyceraldehyde 3-phosphate = dihydroxyacetone phosphate [RHEA:18585]
Member: L-serine ammonia-lyase (EC 4.3.1.17). Genes: FD02_GL000756 (A0A0R1K0G8)
  L-serine = pyruvate + NH4(+) [RHEA:19169]

Pathway: gluconeogenesis (carbohydrate biosynthesis) in Lacticaseibacillus nasuensis JCM 17158.
